Arginine and proline metabolism in Propionibacterium namnetense NTS 31307302
Subsystem of AGORA2 Propionibacterium namnetense NTS 31307302, a genome-scale metabolic model of Propionibacterium namnetense NTS 31307302, version 2.01. It holds 14 reactions and 13 genes.
Reactions are grouped by the subsystem they have in other AGORA2 strains.

reaction | equation | compartment | EC | gene rule | PMID
5DOAN: 5-deoxyadenosine nuclosidase | 5-Deoxyadenosine + Water -> 5-deoxyribose + Adenine | cytoplasm | - | - | -
ACOTA: acetylornithine transaminase | N(2)-acetyl-L-ornithine + 2-Oxoglutarate <-> 2-acetamido-5-oxopentanoate + L-glutamate | cytoplasm | 2.6.1.11 | A5483_RS06455 | -
GLU5K: glutamate 5-kinase | ATP + L-glutamate -> ADP + L-Glutamate 5-phosphate | cytoplasm | 2.7.2.11 | A5483_RS04185 | -
G5SDr: Glutamate-5-semialdehyde dehydrogenase, reversible | L-Glutamate 5-phosphate + proton + Nicotinamide adenine dinucleotide phosphate - reduced <-> L-Glutamate 5-semialdehyde + Nicotinamide adenine dinucleotide phosphate + hydrogenphosphate | cytoplasm | 1.2.1.41 | A5483_RS04190 | -
ORNTAC: ornithine transacetylase | N(2)-acetyl-L-ornithine + L-glutamate <-> N-acetyl-L-glutamate(2-) + Ornithine | cytoplasm | 2.3.1.35 | A5483_RS06465 | -
ACGK: acetylglutamate kinase | N-acetyl-L-glutamate(2-) + ATP -> N-acetyl-L-gamma-glutamyl phosphate(3-) + ADP | cytoplasm | 2.7.2.8 | A5483_RS06460 | -
ALPHNH: allophanate hydrolase | Allophanate + Water + 3 proton -> 2 Carbon dioxide + 2 Ammonium | cytoplasm | 3.5.1.54 | unknown gene and A5483_RS01680 | -
CBMK: Carbamate kinase | ATP + Carbon dioxide + Ammonium -> ADP + Carbamoyl phosphate + 2 proton | cytoplasm | - | A5483_RS03020 | -
DDPGA: 2-dehydro-3-deoxy-phosphogluconate aldolase | 4-hydroxy-2-oxoglutarate(2-) <-> glyoxylate + Pyruvate | cytoplasm | 4.1.2.14 | (A5483_RS10090 or A5483_RS02065) and (A5483_RS10090 or A5483_RS02065) | -
MTAN: methylthioadenosine nucleosidase | 5-Methylthioadenosine + Water -> 5-Methylthio-D-ribose + Adenine | cytoplasm | 3.2.2.16 | A5483_RS05320 and A5483_RS05320 | -
P5CRyr: L-ProlineNADP+ 5-oxidoreductase | Nicotinamide adenine dinucleotide phosphate + L-proline <-> 1-Pyrroline-5-carboxylate + 2 proton + Nicotinamide adenine dinucleotide phosphate - reduced | cytoplasm | 1.5.1.2 | A5483_RS01800 | -
PRO1x: L-ProlineNAD+ 5-Oxidoreductase | Nicotinamide adenine dinucleotide + L-proline -> 1-Pyrroline-5-carboxylate + 2 proton + Nicotinamide adenine dinucleotide - reduced | cytoplasm | 1.5.1.2, 1.5.99.8 | A5483_RS01800 | -
PROD2: Proline Dehydrogenase | Flavin adenine dinucleotide oxidized + L-proline -> 1-Pyrroline-5-carboxylate + Flavin adenine dinucleotide reduced + proton | cytoplasm | 1.5.-.-, 1.5.99.8 | A5483_RS03150 or A5483_RS01785 | -
PROD3: Proline dehydrogenase (trans-4-Hydroxy-L-proline) | trans-4-hydroxy-L-proline + Flavin adenine dinucleotide oxidized <-> L-1-Pyrroline-3-hydroxy-5-carboxylate + Flavin adenine dinucleotide reduced + proton | cytoplasm | 1.5.99.8 | A5483_RS03150 or A5483_RS01785 | -

Genes: A5483_RS06460, A5483_RS06455, A5483_RS01680, A5483_RS03020, A5483_RS10090, A5483_RS02065, A5483_RS04190, A5483_RS04185, A5483_RS05320, A5483_RS06465, A5483_RS01800, A5483_RS03150, A5483_RS01785